D-glycero-D-manno-heptose 7-phosphate biosynthesis in Pseudomonas saponiphila

Class: Carbohydrate biosynthesis. Proteins placed by automatic annotation (unreviewed entries).

Sub-pathway: D-glycero-alpha-D-manno-heptose 7-phosphate and D-glycero-beta-D-manno-heptose 7-phosphate from sedoheptulose 7-phosphate
Step 1 of 1: D-sedoheptulose-7-phosphate isomerase (EC 5.3.1.28). Genes: gmhA (SAMN05216178_0974, A0A1H4K239)
  2 D-sedoheptulose 7-phosphate = D-glycero-alpha-D-manno-heptose 7-phosphate + D-glycero-beta-D-manno-heptose 7-phosphate [RHEA:27489]
